Organism: Mesitornis unicolor. Proteins placed by automatic annotation (unreviewed entries).

Sub-pathway: sn-glycerol 3-phosphate from glycerol
Step 1 of 1: glycerol kinase (EC 2.7.1.30). Genes: N332_05895 (A0A091RWU1)
  glycerol + ATP = sn-glycerol 3-phosphate + ADP + H(+) [RHEA:21644]

Pathway: glycerol degradation via glycerol kinase pathway (polyol metabolism) in Mesitornis unicolor.
